Organism: Candidatus Giovannonibacteria bacterium, genome GCA_016432405.1 (Other_Bacteria); 1 of 12 orthologous groups of one pathway present.

- RibD2, 5-amino-6-(5-phosphoribosylamino)uracil reductase (COG1985; EC 1.1.1.193): HYW15_02495 (QQG42976.1, 97 aa)
  5-amino-6-(5-phospho-D-ribitylamino)uracil + NADP(+) = 5-amino-6-(5-phospho-D-ribosylamino)uracil + NADPH + H(+)
Not found in this genome: ribA (COG0807), gch3 (COG2429), ArfB (COG1402), RibD1 (COG0117), RibB (COG0108), RibE (COG0054), RibC (COG0307), RibCA (COG1731), RifK (COG1339), RibF1 (COG0196), RibL (COG0615)

Pathway or system: Riboflavin/FAD biosynthesis.
